Cell cycle > regulation > cyclins > CYCL-type cyclin
Arabidopsis thaliana, MapMan bin assignment (Mercator4 X4, Ensembl Plants 39)

Identifier: 13.1.1.6
Parent bin: Cell cycle > regulation > cyclins

Genes assigned to this bin (1):
- RCY1 (arginine-rich cyclin 1)
